L-leucine biosynthesis in Wolinella succinogenes DSM 1740

Class: Amino-acid biosynthesis. Proteins placed by automatic annotation (unreviewed entries).

Sub-pathway: L-leucine from 3-methyl-2-oxobutanoate
Step 4 of 4: branched-chain-amino-acid transaminase (EC 2.6.1.42). Genes: ILVE (WS0092, Q7MAQ7)
  L-isoleucine + 2-oxoglutarate = (S)-3-methyl-2-oxopentanoate + L-glutamate [RHEA:24801]
  L-leucine + 2-oxoglutarate = 4-methyl-2-oxopentanoate + L-glutamate [RHEA:18321]
  L-valine + 2-oxoglutarate = 3-methyl-2-oxobutanoate + L-glutamate [RHEA:24813]
